Murein Biosynthesis in Oleispira antarctica RB 8
Subsystem of EMBL GEMs Oleispira antarctica RB 8, a genome-scale metabolic model of Oleispira antarctica RB 8. It holds 12 reactions and 8 genes.
The model file names no subsystems; reactions are grouped by the subsystem or pathway that their identifiers have in BiGG, VMH, KEGG or MetaCyc, so a group may be only a fragment of its pathway.

1. Murein D,D-carboxypeptidase (murein5p3p) (periplasm) (MDDCP5pp), EC 3.4.16.4
   H2O + Two linked disacharide pentapeptide and tripeptide murein units (uncrosslinked, middle of chain) => D-Alanine + Two linked disacharide tetrapeptide and tripeptide murein units (uncrosslinked, middle of chain)  (periplasm)
   Genes: WP_046010759.1

2. Murein L,D-carboxypeptidase (murein4p3p) (periplasm) (MLDCP2Bpp), EC 3.4.17.13
   H2O + Two linked disacharide tetrapeptide and tripeptide murein units (uncrosslinked, middle of chain) => D-Alanine + Two linked disacharide tripeptide murein units (uncrosslinked, middle of chain)  (periplasm)

3. Murein polymerizing transglycosylase (MPTG)
   2 Undecaprenyl-diphospho-N-acetylmuramoyl-(N-acetylglucosamine)-L-ala-D-glu-meso-2,6-diaminopimeloyl-D-ala-D-ala [cytosol] => 2 H+ [cytosol] + 2 Undecaprenyl diphosphate [cytosol] + Two linked disacharide pentapeptide murein units (uncrosslinked, middle of chain) [periplasm]
   Genes: WP_046007688.1 or WP_046010459.1 or WP_052718043.1 or (WP_046007688.1 and WP_084687658.1) or (WP_046010459.1 and WP_084687658.1) or (WP_052718043.1 and WP_084687658.1)

4. Murein crosslinking transpeptidase 1A:(A2pm->D-ala) (periplasm) (MCTP1App)
   Two linked disacharide pentapeptide murein units (uncrosslinked, middle of chain) => D-Alanine + Two disacharide linked murein units, pentapeptide crosslinked tetrapeptide (A2pm->D-ala) (middle of chain)  (periplasm)
   Genes: WP_046007688.1 or WP_046007952.1 or WP_046010459.1 or WP_084687695.1

5. Murein D,D-carboxypeptidase (murein5px4p) (periplasm) (MDDCP1pp), EC 3.4.16.4
   H2O + Two disacharide linked murein units, pentapeptide crosslinked tetrapeptide (A2pm->D-ala) (middle of chain) => D-Alanine + Two disacharide linked murein units, tetrapeptide corsslinked tetrapeptide (A2pm->D-ala) (middle of chain)  (periplasm)
   Genes: WP_046010759.1

6. Murein crosslinking transpeptidase 1B:(A2pm->A2pm) (periplasm) (MCTP1Bpp)
   Two linked disacharide pentapeptide murein units (uncrosslinked, middle of chain) => D-Alanyl-D-alanine + Two disacharide linked murein units, pentapeptide corsslinked tripeptide (A2pm->A2pm) (middle of chain)  (periplasm)
   Genes: WP_046007688.1 or WP_046010459.1

7. Murein D,D-carboxypeptidase (murein5p5p) (periplasm) (MDDCP3pp), EC 3.4.16.4
   H2O + Two linked disacharide pentapeptide murein units (uncrosslinked, middle of chain) => D-Alanine + Two linked disacharide pentapeptide and tetrapeptide murein units (uncrosslinked, middle of chain)  (periplasm)
   Genes: WP_046010759.1

8. Murein D,D-carboxypeptidase (murein5p4p) (periplasm) (MDDCP4pp), EC 3.4.16.4
   H2O + Two linked disacharide pentapeptide and tetrapeptide murein units (uncrosslinked, middle of chain) => D-Alanine + Two linked disacharide tetrapeptide murein units (uncrosslinked, middle of chain)  (periplasm)
   Genes: WP_046010759.1

9. Murein L,D-carboxypeptidase (murein4p4p) (periplasm) (MLDCP1Bpp), EC 3.4.17.13
   H2O + Two linked disacharide tetrapeptide murein units (uncrosslinked, middle of chain) => D-Alanine + Two linked disacharide tetrapeptide and tripeptide murein units (uncrosslinked, middle of chain)  (periplasm)

10. Murein polymerizing transglycosylase 2 (three linked units) (MPTG2)
   Undecaprenyl-diphospho-N-acetylmuramoyl-(N-acetylglucosamine)-L-ala-D-glu-meso-2,6-diaminopimeloyl-D-ala-D-ala [cytosol] + Two linked disacharide pentapeptide murein units (uncrosslinked, middle of chain) [periplasm] => H+ [cytosol] + Undecaprenyl diphosphate [cytosol] + Three linked disacharide pentapeptide murein units (uncrosslinked, middle of chain) [periplasm]
   Genes: WP_046007688.1 or WP_046010459.1 or WP_052717955.1 or WP_052718043.1 or (WP_046007688.1 and WP_084687658.1) or (WP_046010459.1 and WP_084687658.1) or (WP_052718043.1 and WP_084687658.1)

11. Murein crosslinking transpeptidase 1A:(A2pm->D-ala) (periplasm) (MCTP2App)
   Three linked disacharide pentapeptide murein units (uncrosslinked, middle of chain) => 2 D-Alanine + Three disacharide linked murein units (pentapeptide crosslinked tetrapeptide (A2pm->D-ala) tetrapeptide corsslinked tetrapeptide (A2pm->D-ala)) (middle of chain)  (periplasm)
   Genes: WP_046007688.1 or WP_046007952.1 or WP_046010459.1 or WP_084687695.1

12. Murein D,D-carboxypeptidase (murein5px4px4p) (periplasm) (MDDCP2pp), EC 3.4.16.4
   H2O + Three disacharide linked murein units (pentapeptide crosslinked tetrapeptide (A2pm->D-ala) tetrapeptide corsslinked tetrapeptide (A2pm->D-ala)) (middle of chain) => D-Alanine + Three disacharide linked murein units (tetrapeptide crosslinked tetrapeptide (A2pm->D-ala) & tetrapeptide corsslinked tetrapeptide (A2pm->D-ala)) (middle of chain)  (periplasm)
   Genes: WP_046010759.1